Tyrosine, Tryptophan, and Phenylalanine Metabolism in Bacillus weihaiensis Alg07
Subsystem of EMBL GEMs Bacillus weihaiensis Alg07, a genome-scale metabolic model of Bacillus weihaiensis Alg07. It holds 19 reactions and 21 genes.
The model file names no subsystems; reactions are grouped by the subsystem or pathway that their identifiers have in BiGG, VMH, KEGG or MetaCyc, so a group may be only a fragment of its pathway.

1. 3-deoxy-D-arabino-heptulosonate 7-phosphate synthetase (DDPA), EC 2.5.1.54
   D-Erythrose 4-phosphate + H2O + Phosphoenolpyruvate → 2-Dehydro-3-deoxy-D-arabino-heptonate 7-phosphate + Phosphate  (cytosol)
   Genes: WP_072578851.1

2. 3-dehydroquinate synthase (DHQS), EC 4.2.3.4
   2-Dehydro-3-deoxy-D-arabino-heptonate 7-phosphate → 3-Dehydroquinate + Phosphate  (cytosol)
   Genes: WP_072579390.1

3. 3-dehydroquinate dehydratase, irreversible (DHQTi), EC 4.2.1.10
   3-Dehydroquinate → 3-Dehydroshikimate + H2O  (cytosol)
   Genes: WP_072579228.1

4. Shikimate dehydrogenase (SHK3Dr), EC 1.1.1.282
   3-Dehydroshikimate + H+ + NADPH ⇌ NADP+ + Shikimate  (cytosol)
   Genes: WP_072579100.1

5. Shikimate kinase (SHKK), EC 2.7.1.71
   ATP + Shikimate → ADP + H+ + Shikimate 5-phosphate  (cytosol)
   Genes: WP_072579193.1

6. 3-phosphoshikimate 1-carboxyvinyltransferase (PSCVT), EC 2.5.1.19
   Phosphoenolpyruvate + Shikimate 5-phosphate ⇌ 5-O-(1-Carboxyvinyl)-3-phosphoshikimate + Phosphate  (cytosol)
   Genes: WP_072579401.1

7. Chorismate synthase (CHORS), EC 4.2.3.5
   5-O-(1-Carboxyvinyl)-3-phosphoshikimate → Chorismate + Phosphate  (cytosol)
   Genes: WP_072579389.1

8. Anthranilate synthase (ANS), EC 4.1.3.27
   Chorismate + L-Glutamine → Anthranilate + L-Glutamate + H+ + Pyruvate  (cytosol)
   Genes: WP_072579392.1 and WP_072581498.1

9. Anthranilate phosphoribosyltransferase (ANPRT), EC 2.4.2.18
   Anthranilate + 5-Phospho-alpha-D-ribose 1-diphosphate → Diphosphate + N-(5-Phospho-D-ribosyl)anthranilate  (cytosol)
   Genes: WP_072579393.1

10. Phosphoribosylanthranilate isomerase (irreversible) (PRAIi), EC 5.3.1.24
   N-(5-Phospho-D-ribosyl)anthranilate → 1-(2-Carboxyphenylamino)-1-deoxy-D-ribulose 5-phosphate  (cytosol)
   Genes: WP_072579395.1

11. Indole-3-glycerol-phosphate synthase (IGPS), EC 4.1.1.48
   1-(2-Carboxyphenylamino)-1-deoxy-D-ribulose 5-phosphate + H+ → C'-(3-Indolyl)-glycerol 3-phosphate + CO2 + H2O  (cytosol)
   Genes: WP_072579394.1

12. Tryptophan synthase (indoleglycerol phosphate) (TRPS1), EC 4.2.1.20
   C'-(3-Indolyl)-glycerol 3-phosphate + L-Serine → Glyceraldehyde 3-phosphate + H2O + L-Tryptophan  (cytosol)
   Genes: WP_072579396.1 and WP_072579397.1

13. Tryptophanase (L-tryptophan) (TRPAS2), EC 4.1.99.1
   H2O + L-Tryptophan ⇌ Indole + Ammonium + Pyruvate  (cytosol)

14. Tryptophan synthase (indole) (TRPS2), EC 4.2.1.20
   Indole + L-Serine → H2O + L-Tryptophan  (cytosol)
   Genes: WP_072578702.1

15. Phenylalanine transaminase (PHETA1), EC 2.6.1.9
   2-Oxoglutarate + L-Phenylalanine ⇌ L-Glutamate + Phenylpyruvate  (cytosol)
   Genes: WP_072578438.1 or WP_072579399.1

16. Tyrosine transaminase (TYRTA), EC 2.6.1.1, 2.6.1.5, 2.6.1.57
   2-Oxoglutarate + L-Tyrosine ⇌ 3-(4-Hydroxyphenyl)pyruvate + L-Glutamate  (cytosol)
   Genes: WP_072578438.1 or WP_072579399.1

17. Chorismate mutase (CHORM), EC 5.4.99.5
   Chorismate → Prephenate  (cytosol)
   Genes: WP_072578851.1 or WP_072579035.1 or WP_072579391.1

18. Prephenate dehydrogenase (PPND), EC 1.3.1.12
   NAD+ + Prephenate → 3-(4-Hydroxyphenyl)pyruvate + CO2 + NADH  (cytosol)
   Genes: WP_072579400.1

19. Prephenate dehydratase (PPNDH), EC 4.2.1.91
   H+ + Prephenate → CO2 + H2O + Phenylpyruvate  (cytosol)
   Genes: WP_099092740.1